Glycerol degradation via glycerol kinase pathway in Circaetus pectoralis

Class: Polyol metabolism. Proteins placed by automatic annotation (unreviewed entries).

Other members. Genes: Gk (CIRPEC_R13398, A0A7L3ZUP5)
